# Redox homeostasis > ascorbate-based redox regulation > ascorbate metabolism > L-galactose biosynthesis pathway > GDP-L-galactose phosphorylase (VTC2/5)

Organism: Tarenaya hassleriana
Source: MapMan bin assignment (PLAZA 5.0)

Genes assigned to this bin (2):
- THA.LOC104811624
- THA.LOC104813430

Identifier: 10.5.6.1.5
Parent bin: Redox homeostasis > ascorbate-based redox regulation > ascorbate metabolism > L-galactose biosynthesis pathway
